Biotin biosynthesis in Brachyspira pilosicoli P43/6/78

Class: Cofactor biosynthesis. Proteins placed by automatic annotation (unreviewed entries).

Sub-pathway: 7,8-diaminononanoate from 8-amino-7-oxononanoate (SAM route)
Step 1 of 1: adenosylmethionine--8-amino-7-oxononanoate transaminase (EC 2.6.1.62). Genes: bioA (BPP43_11155, A0A3B6VNA9)
  (8S)-8-amino-7-oxononanoate + S-adenosyl-L-methionine = S-adenosyl-4-methylsulfanyl-2-oxobutanoate + (7R,8S)-7,8-diammoniononanoate [RHEA:16861]

Sub-pathway: biotin from 7,8-diaminononanoate
Step 1 of 2: dethiobiotin synthase (EC 6.3.3.3). Genes: bioD (BPP43_11160, A0A3B6VU41)
  (7R,8S)-7,8-diammoniononanoate + CO2 + ATP = (4R,5S)-dethiobiotin + ADP + phosphate + 3 H(+) [RHEA:15805]
  (7R,8S)-8-amino-7-(carboxyamino)nonanoate + ATP = (4R,5S)-dethiobiotin + ADP + phosphate + H(+) [RHEA:63684]
Step 2 of 2: biotin synthase (EC 2.8.1.6). Genes: bioB (BPP43_11165, A0A3B6VNH8)
  (4R,5S)-dethiobiotin + (sulfur carrier)-SH + 2 reduced [2Fe-2S]-[ferredoxin] + 2 S-adenosyl-L-methionine = (sulfur carrier)-H + biotin + 2 5'-deoxyadenosine + 2 L-methionine + 2 oxidized [2Fe-2S]-[ferredoxin] [RHEA:22060]
